Organism: Populus trichocarpa
Source: PoplarCyc Gramene table (computationally predicted pathway/genome database)

Reactions in order:
1. 2 superoxide + 2 H+ => hydrogen peroxide + dioxygen (EC 1.15.1.1; location: periplasm (sensu Gram-negative Bacteria), cytosol)
   enzyme: superoxide dismutase, encoded by GDPS-50860, GDPS-51353, GDPS-47208, GDPS-48409, GDPS-50934, GDPS-53782, GDPS-47066, GDPS-50807, GDPS-49052, GDPS-52052, GDPS-50932, GDPS-54061, GDPS-52051, GDPS-52742, GDPS-47067, GDPS-54062, GDPS-47470, GDPS-47068, GDPS-46559, GDPS-51389, GDPS-51882, GDPS-47541
2. 2 hydrogen peroxide => 2 H2O + dioxygen (EC 1.11.1.6, 1.11.1.21; location: periplasm (sensu Gram-negative Bacteria), cytosol)
   enzyme: catalase, encoded by GDPS-46454, GDPS-47129, GDPS-47131, GDPS-46070, GDPS-47128, GDPS-47132, GDPS-47133, GDPS-47216, GDPS-47127, GDPS-47123, GDPS-47130, GDPS-52256

Genes (34): GDPS-50860, GDPS-51353, GDPS-47208, GDPS-48409, GDPS-50934, GDPS-53782, GDPS-47066, GDPS-50807, GDPS-49052, GDPS-52052, GDPS-50932, GDPS-54061, GDPS-52051, GDPS-52742, GDPS-47067, GDPS-54062, GDPS-47470, GDPS-47068, GDPS-46559, GDPS-51389, GDPS-51882, GDPS-47541, GDPS-46454, GDPS-47129, GDPS-47131, GDPS-46070, GDPS-47128, GDPS-47132, GDPS-47133, GDPS-47216, GDPS-47127, GDPS-47123, GDPS-47130, GDPS-52256

Pathway name: superoxide radicals degradation

Identifier: DETOX1-PWY
Synonyms: removal of superoxide radicals
Pathway class: Reactive Oxygen Species Degradation
Evidence in the reference record: experimental

Summary (from the reference record of this pathway):
General background: All organisms living in an aerobic environment are exposed to reactive oxygen species (ROS) that are formed through metabolic processes and various environmental stresses such as drought, air pollutants, UV light and high light intensities, chilling temperatures and external chemicals [PMID 11997379]. ROS such as superoxide- and hydroxyl radicals as well as hydrogen peroxide can cause significant damage to cell organelles accommodating vital metabolic processes such as photosynthesis and respiration. Plants have developed a defense system to face oxidative stress and scavenge oxidative radicals in form of enzymes that can detoxify ROS, such as superoxide dismutase (SOD) and catalase (CAT) (this pathway). Active oxygen species are produced during the beta-oxidation of fatty acids or as a result of photorespiration [PMID 8819328]. Arabidopsis thaliana, a member of the mustard family (oilseed plants) stores energy reserves preliminary as lipids that undergo β-oxidation during germination. As a result of that metabolic process H2O2 is produced which is detoxified by catalase. Superoxide radicals are by-products of any electron chain operating in plant cells which are disposed by superoxide dismutase. As a result ROS can be found in any compartment of the cell and plants have developed small gene families encoding for SOD and CAT that are operating in the various cell compartments [PMID 9765550] [PMID 9214587]. About the pathway: SOD's represent the first line of defense against ROS converting superoxide radicals to hydrogen peroxide and water. SOD's are differentiated with regard to their metal cofactor. There are iron-dependent, manganese-dependent and copper/zinc-dependent SOD's found in plants which differ not only by their metal cofactor but also by their subcellular location. FeSOD's are located in chloroplasts and are regarded as the most ancient SOD group. MnSOD's are found in the mitochondrion and the peroxisome and are structurally very similar to FeSOD's. The last group, the Cu-ZnSOD's operates in chloroplasts, the cytosol and even extracellular space. They are structurally very different from the other two SOD groups because of the different electrical properties of copper in comparison to iron or manganese that caused a major structural change of the protein [PMID 11997379]. To date seven SOD's have been identified Arabidopsis, three of them iron-dependent, three having copper as metal cofactor and one manganese-dependent SOD [PMID 1731963] [PMID 2263641] [PMID 9765550]. It has been demonstrated that a copper-chaperone (AtCCS, At1g12520) is crucial for the activation of all three Cu/Zn-dependent SOD's in Arabdiopsis. The SOD holoenzyme usually constitutes either a homodimer or a homotetramer. However, the exact composition of the SOD's in Arabidopsis is currently not known and remains to be verified (here displayed as polypeptides). Catalase is second in the defense line against active oxygen converting hydrogen peroxide into water and oxygen. Three genes encoding subunits of catalase and at least 6 catalase isoenzymes have been identified in Arabidopsis so far [PMID 12232134] [PMID 9214587] [PMID 8819328] [PMID 8668130]. Besides their implication in detoxifying ROS, catalase is thought to play a role in the signal transduction pathway in plants leading to the development of SAR (systemic aquired resistance) [PMID 7953568]. The functional protein of catalase is a tetramer but the question whether it exists as homo- or heterotetramer of the corresponding subunits remains to be investigated.
